Dimethylallyl diphosphate biosynthesis in Anoxybacillus pushchinoensis

Class: Isoprenoid biosynthesis. Proteins placed by automatic annotation (unreviewed entries).

Sub-pathway: dimethylallyl diphosphate from (2E)-4-hydroxy-3-methylbutenyl diphosphate
Step 1 of 1: 4-hydroxy-3-methylbut-2-enyl diphosphate reductase (EC 1.17.7.4). Genes: ispH (SAMN05216169_10395, A0A1I0TQK9)
  dimethylallyl diphosphate + 2 oxidized [2Fe-2S]-[ferredoxin] + H2O = (2E)-4-hydroxy-3-methylbut-2-enyl diphosphate + 2 reduced [2Fe-2S]-[ferredoxin] + 2 H(+) [RHEA:24825]
  isopentenyl diphosphate + 2 oxidized [2Fe-2S]-[ferredoxin] + H2O = (2E)-4-hydroxy-3-methylbut-2-enyl diphosphate + 2 reduced [2Fe-2S]-[ferredoxin] + 2 H(+) [RHEA:24488]
